One subsystem of Gut microbiome atlas model msp_0346, a genome-scale metabolic model of Lachnoclostridium sp. SNUG30386 / [Clostridium] sp. CAG:43 (metagenomic species pangenome msp_0346): 19 reactions.
The model file names no subsystems; reactions are grouped by the subsystem or pathway that their identifiers have in BiGG, VMH, KEGG or MetaCyc, so a group may be only a fragment of its pathway.

1. UDPglucose 4-epimerase, EC 5.1.3.2
   UDP-glucose <=> UDP-galactose  (cytosol)

2. UDP-D-galactopyranose furanomutase, EC 5.4.99.9
   UDP-galactose <=> UDP-D-galacto-1,4-furanose  (cytosol)

3. UDPglucose:alpha-D-galactose-1-phosphate uridylyltransferase, EC 2.7.7.12
   UDP-glucose + D-Galactose 1-phosphate <=> UDP-galactose + Glucose-1-phosphate  (cytosol)

4. Galactosylglycerol galactohydrolase, EC 3.2.1.22
   H2O + Galactosylglycerol => Glycerol + Galactose  (cytosol)

5. ATP:D-galactose 1-phosphotransferase, EC 2.7.1.6
   ATP + Galactose => ADP + D-Galactose 1-phosphate  (cytosol)

6. 1-alpha-D-Galactosyl-myo-inositol galactohydrolase, EC 3.2.1.22
   H2O + Galactinol => Galactose + L-Inositol  (cytosol)

7. Epimelibiose galactohydrolase, EC 3.2.1.22
   H2O + Epimelibiose => Galactose + D-Mannose  (cytosol)

8. Melibiitol galactohydrolase, EC 3.2.1.22
   H2O + Melibiitol => Galactose + Sorbitol  (cytosol)

9. ATP:D-tagatose-6-phosphate 1-phosphotransferase, EC 2.7.1.11, 2.7.1.144, 2.7.1.145, 2.7.1.56
   ATP + D-Tagatose 6-phosphate => ADP + D-Tagatose 1,6-biphosphate  (cytosol)

10. ITP:D-Tagatose 6-phosphate 1-phosphotransferase, EC 2.7.1.11
   ITP + D-Tagatose 6-phosphate <=> IDP + D-Tagatose 1,6-biphosphate  (cytosol)

11. CTP:D-Tagatose 6-phosphate 1-phosphotransferase, EC 2.7.1.11
   CTP + D-Tagatose 6-phosphate => CDP + D-Tagatose 1,6-biphosphate  (cytosol)

12. UTP:D-Tagatose 6-phosphate 1-phosphotransferase, EC 2.7.1.11
   UTP + D-Tagatose 6-phosphate => UDP + D-Tagatose 1,6-biphosphate  (cytosol)

13. a-galactosidase (stachyose), EC 3.2.1.22
   H2O + Stachyose => Galactose + Melitose  (cytosol)

14. Raffinose galactohydrolase, EC 3.2.1.22
   H2O + Melitose => Sucrose + Galactose  (cytosol)

15. alpha-D-Glucoside glucohydrolase, EC 3.2.1.20, 3.2.1.26, 3.2.1.48
   H2O + Sucrose => D-Glucose + D-Fructose  (cytosol)

16. Raffinose fructohydrolase, EC 3.2.1.26
   H2O + Melitose => D-Fructose + Melibiose  (cytosol)

17. alpha-D-Glucoside glucohydrolase, EC 3.2.1.20, 3.2.1.22
   H2O + Melibiose => D-Glucose + Galactose  (cytosol)

18. Stachyose fructohydrolase, EC 3.2.1.26
   H2O + Stachyose => D-Fructose + Manninotriose  (cytosol)

19. rxn03838, EC 3.2.1.22
   H2O + Manninotriose => Galactose + Melibiose  (cytosol)

Subsystem: Galactose metabolism